2-deoxy-D-ribose 1-phosphate degradation in Flavivirga eckloniae

Class: Carbohydrate degradation. Proteins placed by automatic annotation (unreviewed entries).

Sub-pathway: D-glyceraldehyde 3-phosphate and acetaldehyde from 2-deoxy-alpha-D-ribose 1-phosphate
Step 2 of 2: deoxyribose-phosphate aldolase (EC 4.1.2.4). Genes: deoC (C1H87_02115, A0A2K9PKM6), deoC (C1H87_02120, A0A2K9PLY3)
  2-deoxy-D-ribose 5-phosphate = D-glyceraldehyde 3-phosphate + acetaldehyde [RHEA:12821]
